Organism: Glycine max
Source: MapMan bin assignment (PLAZA 5.0)

Genes assigned to this bin (6):
LOC100783895, LOC100785646, LOC100799110, LOC100800332, LOC100801021, LOC100817690

MapMan bin: Chromatin organisation > DNA methylation > RNA-directed DNA methylation (RdDM) pathway > RNA polymerase-IV-positioning factor (SHH)
Identifier: 12.5.1.7
Parent bin: Chromatin organisation > DNA methylation > RNA-directed DNA methylation (RdDM) pathway
